A KEGG organism pathway
Organism: Stutzerimonas stutzeri CCUG 29243 (Prokaryotes > Bacteria > other Gammaproteobacteria > Stutzerimonas)
Projected from a reference pathway through KEGG orthologs, so not all of it need apply to this organism.

[Interactions and regulation (reference wiring, genes placed by orthology)]
A458_03370 [nalD]/A458_10855 [nalD] represses expression of A458_01600 [acrA], A458_01605 [acrB]/A458_04955 [acrB] and A458_01610 [oprM]/A458_09915 [oprM].
A458_08840 [oxa] inhibits beta-Lactam antibiotics.
beta-Lactam antibiotics inhibits A458_18620 [mrcA], A458_02610 [mrdA], A458_16360 [ftsI] and the complex of A458_01605 [acrB]/A458_04955 [acrB] + A458_01600 [acrA] + A458_02330 [tolC] group (A458_02330 [tolC], A458_02360 [tolC], A458_01610 [oprM], A458_09915 [oprM]).
beta-Lactam antibiotics indirectly activates A458_04910 [ampG].
A458_04910 [ampG] indirectly activates A458_12100 [nagZ].

[Genes]
A458_04910: muropeptide permease AmpG [K08218]
A458_12100: beta-hexosaminidase [K01207; EC 3.2.1.52]
A458_03370: transcriptional regulator [K18135]
A458_10855: transcriptional regulator TtgR [K18135]
A458_01600: multidrug/solvent RND membrane fusion protein [K03585]
A458_01605: multidrug/solvent RND transporter TtgB [K18138]
A458_04955: multidrug efflux protein [K18138]
A458_01610: outer membrane protein OprM [K18139]
A458_09915: outer membrane lipoprotein [K18139]
A458_02330: outer membrane efflux protein TolC [K12340]
A458_02360: outer membrane efflux protein [K12340]
A458_18620: penicillin-binding protein 1A [K05366; EC 2.4.99.28, 3.4.16.4]
A458_02610: penicillin-binding protein 2 [K05515; EC 3.4.16.4]
A458_16360: penicillin-binding protein 3 [K03587; EC 3.4.16.4]
A458_08840: beta-lactamase [K17838; EC 3.5.2.6]
[EC:3.5.2.6]

Name of this pathway: beta-Lactam resistance - Stutzerimonas stutzeri CCUG 29243
KEGG pathway psc01501
Class: Human Diseases > Drug resistance: antimicrobial
